Pathway: Quorum sensing - Faecalibaculum rodentium
KEGG pathway fro02024
Organism: Faecalibaculum rodentium (Prokaryotes > Bacteria > other Bacillota > Faecalibaculum)
The steps and any description are KEGG's general ones. This genome's genes are matched to them by orthology.
Class: Cellular Processes > Cellular community - prokaryotes

Interactions and regulation (reference wiring, genes placed by orthology):
- AALO17_21590 [luxS] is linked to R-THMF (relation type not given).

Genes:
- AALO17_21590: S-ribosylhomocysteinase [K07173; EC 4.4.1.21]
- AALO17_01850: anthranilate synthase component I [K01657; EC 4.1.3.27]
- AALO17_01860: anthranilate synthase subunit II [K01658; EC 4.1.3.27]
- AALO17_03770: 3-deoxy-7-phosphoheptulonate synthase [K01626; EC 2.5.1.54]
- AALO17_05630: hypothetical protein [K07667]
- AALO17_17960: hypothetical protein [K07667]
- AALO17_05020: hypothetical protein [K01999]
- AALO17_05030: hypothetical protein [K01997]
- AALO17_05040: hypothetical protein [K01998]
- AALO17_05050: hypothetical protein [K01995]
- AALO17_05060: hypothetical protein [K01996]
- AALO17_16000: hypothetical protein [K15580]
- AALO17_25660: hypothetical protein [K15580]
- AALO17_10280: hypothetical protein [K15580]
- AALO17_16010: hypothetical protein [K15581]
- AALO17_16020: hypothetical protein [K15582]
- AALO17_16030: oligopeptide/dipeptide ABC transporter, ATP-binding protein domain protein [K15583]
- AALO17_16040: oligopeptide/dipeptide ABC transporter, ATP-binding protein domain protein [K10823]
- AALO17_27930: protein translocase subunit yidC [K03217]
- AALO17_13970: hypothetical protein [K03073]
- AALO17_13940: preprotein translocase, SecG subunit [K03075]
- AALO17_04660: preprotein translocase, SecY subunit [K03076]
- AALO17_21570: preprotein translocase, SecA subunit [K03070; EC 7.4.2.8]
- AALO17_09940: cell division protein FtsY [K03110]
- AALO17_09400: signal recognition particle protein Srp54 [K03106; EC 3.6.5.4]
